Propanoate degradation in Pandoraea nosoerga

Class: Organic acid metabolism. Proteins placed by automatic annotation (unreviewed entries).

Member: aconitate hydratase (EC 4.2.1.3); 2-methylcitrate dehydratase (EC 4.2.1.79). Genes: PNO31109_02293 (A0A5E4UXB0)
  citrate = D-threo-isocitrate [RHEA:10336]
  (2S,3S)-2-methylcitrate = 2-methyl-cis-aconitate + H2O [RHEA:17725]
Member: aconitate hydratase (EC 4.2.1.3); 2-methylisocitrate dehydratase (EC 4.2.1.99). Genes: PNO31109_02342 (A0A5E4UZR4)
  citrate = D-threo-isocitrate [RHEA:10336]
  (2S,3R)-3-hydroxybutane-1,2,3-tricarboxylate = 2-methyl-cis-aconitate + H2O [RHEA:17941]
Member: methylisocitrate lyase (EC 4.1.3.30). Genes: prpB (PNO31109_02289, A0A5E4UX19)
  (2S,3R)-3-hydroxybutane-1,2,3-tricarboxylate = pyruvate + succinate [RHEA:16809]
